EMBL GEMs Alicyclobacillus mali NBRC 102425: Carbohydrates and related molecules
Organism: Alicyclobacillus mali NBRC 102425
10 reactions and 15 genes.
The model file names no subsystems; reactions are grouped by the subsystem or pathway that their identifiers have in BiGG, VMH, KEGG or MetaCyc, so a group may be only a fragment of its pathway.

- H2O + NAD+ + Propanal => 2 H+ + NADH + Propionate (n-C3:0) in the cytosol. Aldehyde dehydrogenase  propanal  NAD, encoded by WP_067848999.1 or WP_067850425.1.
- H2O + NAD+ + Aminoacetaldehyde => Glycine + H+ + NADH in the cytosol. Aldehyde dehydrogenase  aminoacetaldehyde  NAD, encoded by WP_067848999.1 or WP_067850425.1.
- H2O + NAD+ + Hexanal => 2 H+ + Hexanoate (n-C6:0) + NADH in the cytosol. Aldehyde dehydrogenase  hexanal  NAD (EC 1.2.1.3, 1.2.1.36, 1.2.1.48), encoded by WP_067848999.1 or WP_067850425.1.
- L-Arabinose + H+ + NADPH <=> NADP+ + L Arabinitol in the cytosol. Arabinose reductase (EC 1.1.1.2, 1.1.1.21), encoded by WP_067847663.1.
- H2O + Formamide => Formate + Ammonium in the cytosol. FORAMD (EC 3.5.1.49), encoded by WP_067851247.1.
- ATP + D Gluconate => 6-Phospho-D-gluconate + ADP + H+ in the cytosol. Gluconokinase (EC 2.7.1.12), encoded by WP_067846792.1.
- ATP + 2-Inosose => ADP + Dihydroxyacetone phosphate + 2 H+ + Malonate semialdehyde in the cytosol. Inositol catabolic reactions  lumped, encoded by WP_067850806.1 and WP_067850807.1 and WP_067850809.1 and WP_067850814.1 and WP_067850839.1.
- 3 H2O + Alpha L Arabinan => 3 L-Arabinose in the extracellular space. Alpha N arabinofuranosidase, encoded by WP_067851536.1.
- 2-Methylcitrate <=> Methylisocitrate in the cytosol. Methyl cis aconitase, encoded by WP_067848877.1.
- FADH2 [cytosol] + 2 H+ [extracellular space] + Menaquinone 7 [cytosol] => FAD [cytosol] + 2 H+ [cytosol] + Menaquinol 7 [cytosol]. Succinate dehydrogenase, encoded by WP_067848351.1 and WP_067848353.1 and WP_067848356.1.

Genes: WP_067848999.1, WP_067850425.1, WP_067847663.1, WP_067851247.1, WP_067846792.1, WP_067850806.1, WP_067850807.1, WP_067850809.1, WP_067850814.1, WP_067850839.1, WP_067851536.1, WP_067848877.1, WP_067848351.1, WP_067848353.1, WP_067848356.1